L-ornithine biosynthesis I

Organism: Brassica oleracea var. oleracea
Source: Boleracea_oleraceaCyc enzyme list, placed on PMN pathways by enzyme name (computationally predicted pathway/genome database)

Identifier: GLUTORN-PWY
Pathway class: L-Ornithine Biosynthesis
Part of: L-arginine biosynthesis I (via L-ornithine)
Evidence in the reference record: experimental

Summary (from the reference record of this pathway):
The non-protein amino acid ornithine is an important precursor involved in the biosynthesis of several compounds including arginine and proline, and polyamines. In plants ornithine is believed to be synthesized from glutamate via acetylated intermediates [PMID 16122935]. Two alternative routes have been proposed, the liner pathway (depicted here), and the cyclic pathway (arginine biosynthesis II (acetyl cycle)). In the linear pathway, acetylornithine deacetylase (NAOD) is required for releasing ornithine from acetylornithine in the last step. NAOD activity has not been reported in plants however putative acetylornithine deacetlyase coding genes exist in plants [PMID 16122935].

Reaction steps:
1. acetyl-CoA + L-glutamate => N-acetyl-L-glutamate + coenzyme A + H+ (EC 2.3.1.1; N-ACETYLTRANSFER-RXN)
   enzyme: N-acetylglutamate synthase, encoded by Bo4g030530, Bo1g003490, Bo4g059810, Bo7g118660, Bo9g011220, Bo7g063620, Bo6g124180, Bo4g186990
2. N-acetyl-L-glutamate + ATP => N-acetylglutamyl-phosphate + ADP (EC 2.7.2.8; ACETYLGLUTKIN-RXN)
   enzyme: acetylglutamate kinase, encoded by Bo4g111050, Bo8g091990
3. H+ + N-acetylglutamyl-phosphate + NADPH => N-acetyl-L-glutamate 5-semialdehyde + NADP+ + phosphate (EC 1.2.1.38; N-ACETYLGLUTPREDUCT-RXN)
   enzyme: N-acetylglutamylphosphate reductase, encoded by Bo9g133050, Bo00795s030
4. L-glutamate + N-acetyl-L-glutamate 5-semialdehyde <=> N-acetyl-L-ornithine + 2-oxoglutarate (EC 2.6.1.11; ACETYLORNTRANSAM-RXN)
   enzyme: N-acetylornithine aminotransferase, encoded by Bo2g095800
5. N-acetyl-L-ornithine + H2O => L-ornithine + acetate (EC 3.5.1.16; ACETYLORNDEACET-RXN)
   enzyme: acetylornithine deacetylase, encoded by Bo1g017930

Genes (14): Bo4g030530, Bo1g003490, Bo4g059810, Bo7g118660, Bo9g011220, Bo7g063620, Bo6g124180, Bo4g186990, Bo4g111050, Bo8g091990, Bo9g133050, Bo00795s030, Bo2g095800, Bo1g017930
